IMP biosynthesis via salvage pathway in Anaerocolumna sedimenticola

Class: Purine metabolism. Proteins placed by automatic annotation (unreviewed entries).

Sub-pathway: IMP from hypoxanthine
Step 1 of 1: hypoxanthine phosphoribosyltransferase (EC 2.4.2.8). Genes: hpt (Ana3638_06695, A0A6P1TJL5)
  GMP + diphosphate = guanine + 5-phospho-alpha-D-ribose 1-diphosphate [RHEA:25424]
  IMP + diphosphate = hypoxanthine + 5-phospho-alpha-D-ribose 1-diphosphate [RHEA:17973]
